Organism: Chenopodium quinoa
Source: MapMan bin assignment (PLAZA 5.0)

Genes assigned to this bin (10):
- AUR62011124
- AUR62016150
- AUR62024910
- AUR62030632
- AUR62037933
- AUR62041787
- LOC110687621 (probable sugar phosphate/phosphate translocator At2g25520)
- LOC110696592 (probable sugar phosphate/phosphate translocator At3g17430)
- LOC110725651 (probable sugar phosphate/phosphate translocator At2g25520)
- LOC110732052 (probable sugar phosphate/phosphate translocator At3g17430)

MapMan bin: Solute transport > carrier-mediated transport > DMT superfamily > NST-TPT group > nucleotide sugar transporter (UAfT)
Identifier: 24.2.1.1.10
Parent bin: Solute transport > carrier-mediated transport > DMT superfamily > NST-TPT group
